# Sulfur relay system - Pseudomonas promysalinigenes
KEGG pathway pprg04122
Organism: Pseudomonas promysalinigenes (Prokaryotes > Bacteria > other Gammaproteobacteria > Pseudomonas)
Genes are placed on KEGG's reference pathway by orthology. The organism may not use every step.
Only part of this genome's gene assignments is listed here.
Class: Genetic Information Processing > Folding, sorting and degradation

[Interactions and regulation (reference wiring, genes placed by orthology)]
  tusB activates tusC.
  tusD activates tusC and HU725_008750 [tusE].
  HU725_008750 [tusE] activates mnmA by binding.

[Genes]
  mnmA (HU725_008660): tRNA-uridine 2-sulfurtransferase [K00566; EC 2.8.1.13]
  HU725_020550: sulfurtransferase [K01011; EC 2.8.1.1, 2.8.1.2]
  thiI (HU725_021265): tRNA uracil 4-sulfurtransferase [K03151; EC 2.8.1.4]
  thiS (HU725_021560): sulfur carrier protein [K03154]
  moaE (HU725_004115): molybdopterin synthase catalytic subunit [K03635; EC 2.8.1.12]
  moaC (HU725_004105): cyclic pyranopterin monophosphate synthase [K03637; EC 4.6.1.17]
  moaB (HU725_007550): molybdopterin adenylyltransferase [K03638; EC 2.7.7.75]
  moaB (HU725_016940): molybdopterin adenylyltransferase [K03638; EC 2.7.7.75]
  tusD (HU725_008765): tRNA 2-thiouridine synthesizing protein D [K07235; EC 2.8.1.-]
  tusC (HU725_008760): tRNA 2-thiouridine synthesizing protein C [K07236]
  tusB (HU725_008755): tRNA 2-thiouridine synthesizing protein B [K07237]
  HU725_008750: TusE/DsrC/DsvC family sulfur relay protein [K11179; EC 2.8.1.-]
